FMN biosynthesis in Methanocaldococcus bathoardescens

Class: Cofactor biosynthesis. Proteins placed by automatic annotation (unreviewed entries).

Sub-pathway: FMN from riboflavin (CTP route)
Step 1 of 1: CTP-dependent riboflavin kinase (EC 2.7.1.161). Genes: ribK (JH146_0525, A0A076LAH5)
  riboflavin + CTP = CDP + FMN + H(+) [RHEA:25021]
